Pathway: RNA polymerase - Microbacterium aurantiacum
KEGG pathway mcw03020
Organism: Microbacterium aurantiacum (Prokaryotes > Bacteria > Actinomycetota > Microbacterium)
Genes are placed on KEGG's reference pathway by orthology. The organism may not use every step.
Only part of this genome's gene assignments is listed here.
Class: Genetic Information Processing > Transcription

Genes
* A8L33_05975: DNA-directed RNA polymerase subunit alpha [K03040; EC 2.7.7.6]
* A8L33_05715: DNA-directed RNA polymerase subunit beta [K03043; EC 2.7.7.6]
* A8L33_05720: DNA-directed RNA polymerase subunit beta' [K03046; EC 2.7.7.6]
* A8L33_10140: DNA-directed RNA polymerase subunit omega [K03060; EC 2.7.7.6]
